Gluconeogenesis in Desulfofundulus salinus

Class: Carbohydrate biosynthesis. Proteins placed by automatic annotation (unreviewed entries).

Member: fructose-bisphosphatase (EC 3.1.3.11); fructose-bisphosphate aldolase (EC 4.1.2.13). Genes: fbp (D7024_11450, A0A494WYU0)
  beta-D-fructose 1,6-bisphosphate + H2O = beta-D-fructose 6-phosphate + phosphate [RHEA:11064]
  beta-D-fructose 1,6-bisphosphate = D-glyceraldehyde 3-phosphate + dihydroxyacetone phosphate [RHEA:14729]
Member: triose-phosphate isomerase (EC 5.3.1.1). Genes: tpiA (D7024_01815, A0A494WSI4)
  D-glyceraldehyde 3-phosphate = dihydroxyacetone phosphate [RHEA:18585]
Member: phosphoenolpyruvate carboxykinase (ATP) (EC 4.1.1.49). Genes: D7024_02190 (A0A494WRL3)
  oxaloacetate + ATP = phosphoenolpyruvate + ADP + CO2 [RHEA:18617]
